Organism: Coffea canephora
Source: MapMan bin assignment (PLAZA 5.0)

Ubiquitin-fold (5):
Cc08_g12690, Cc05_g04390, Cc01_g21890, Cc09_g01620, Cc05_g13910

E2 (1):
Cc02_g04470

MapMan bin: Protein homeostasis > autophagy > phagophore expansion > ATG8-phosphatidylethanolamine conjugation system
Identifier: 19.3.3.4
Parent bin: Protein homeostasis > autophagy > phagophore expansion
Child terms with annotated genes: Protein homeostasis > autophagy > phagophore expansion > ATG8-phosphatidylethanolamine conjugation system > ubiquitin-fold protein (ATG8) (5); Protein homeostasis > autophagy > phagophore expansion > ATG8-phosphatidylethanolamine conjugation system > ATG8-conjugation E2 protein (ATG3) (1)
